Phosphatidylglycerol biosynthesis in Candidozyma haemuli

Class: Phospholipid metabolism. Proteins placed by automatic annotation (unreviewed entries).

Sub-pathway: phosphatidylglycerol from CDP-diacylglycerol
Step 1 of 2: CDP-diacylglycerol--glycerol-3-phosphate 1-phosphatidyltransferase (EC 2.7.8.5). Genes: CXQ85_000225 (A0A2V1AVA1)
  a CDP-1,2-diacyl-sn-glycerol + sn-glycerol 3-phosphate = a 1,2-diacyl-sn-glycero-3-phospho-(1'-sn-glycero-3'-phosphate) + CMP + H(+) [RHEA:12593]
